EMBL GEMs Desulfovibrio alkalitolerans DSM 16529: Transport, Inner Membrane
Organism: Desulfovibrio alkalitolerans DSM 16529
85 reactions and 36 genes.
The model file names no subsystems; reactions are grouped by the subsystem or pathway that their identifiers have in BiGG, VMH, KEGG or MetaCyc, so a group may be only a fragment of its pathway.

1. 1,2 diacylglycerol transport via flipping (periplasm to cytoplasm, n-C14:0) (12DGR140tipp)
   1,2-Diacyl-sn-glycerol (ditetradecanoyl, n-C14:0) [periplasm] -> 1,2-Diacyl-sn-glycerol (ditetradecanoyl, n-C14:0) [cytosol]

2. H+/Isovalerate symport (periplasm) (3MBt2pp)
   H+ [periplasm] + 3-Methylbutanoic acid [periplasm] -> H+ [cytosol] + 3-Methylbutanoic acid [cytosol]
   Genes: WP_020886092.1

3. Na+/Isovalerate symport (periplasm) (3MBt4pp)
   Sodium [periplasm] + 3-Methylbutanoic acid [periplasm] -> Sodium [cytosol] + 3-Methylbutanoic acid [cytosol]
   Genes: WP_020886092.1

4. Acetate reversible transport via proton symport (periplasm) (ACt2rpp)
   Acetate [periplasm] + H+ [periplasm] <-> Acetate [cytosol] + H+ [cytosol]
   Genes: WP_020886092.1

5. Na+/Acetate symport (periplasm) (ACt4pp)
   Acetate [periplasm] + Sodium [periplasm] <-> Acetate [cytosol] + Sodium [cytosol]
   Genes: WP_020886092.1

6. D-alanyl-D-alanine (DalaDala) transport via ABC system (periplasm) (ALAALAabcpp)
   ATP [cytosol] + H2O [cytosol] + D-Alanyl-D-alanine [periplasm] -> ADP [cytosol] + D-Alanyl-D-alanine [cytosol] + H+ [cytosol] + Phosphate [cytosol]
   Genes: WP_020885983.1 and WP_020885984.1 and WP_020886061.1 and WP_020888087.1 and WP_040370661.1

7. Arsenite transporter via sodium antiport (periplasm) (ASO3t4pp)
   Arsenite [cytosol] + Sodium [periplasm] -> Sodium [cytosol] + Arsenite [periplasm]
   Genes: WP_020887373.1

8. Butanol transport via proton symport (periplasm) (BTOHt2rpp)
   H+ [periplasm] + Butanol [periplasm] <-> H+ [cytosol] + Butanol [cytosol]

9. Butyrate transport via proton symport, reversible (periplasm) (BUTt2rpp)
   Butyrate (n-C4:0) [periplasm] + H+ [periplasm] <-> Butyrate (n-C4:0) [cytosol] + H+ [cytosol]
   Genes: WP_020886092.1

10. Butyrate transport via sodium symport (periplasm) (BUTt4pp)
   Butyrate (n-C4:0) [periplasm] + Sodium [periplasm] -> Butyrate (n-C4:0) [cytosol] + Sodium [cytosol]
   Genes: WP_020886092.1

11. L-Cysteinylglycine (Cys-Gly) transport via ABC system (periplasm) (CGLYabcpp)
   ATP [cytosol] + H2O [cytosol] + Cys-Gly [periplasm] -> ADP [cytosol] + Cys-Gly [cytosol] + H+ [cytosol] + Phosphate [cytosol]
   Genes: WP_020885983.1 and WP_020885984.1 and WP_020886061.1 and WP_020888087.1 and WP_040370661.1

12. Choline transport via proton symport (periplasm) (CHLt2pp)
   Choline [periplasm] + H+ [periplasm] -> Choline [cytosol] + H+ [cytosol]
   Genes: WP_020885683.1

13. Citrate transport via succinate antiport (periplasm) (CITt7pp)
   Succinate [cytosol] + Citrate [periplasm] -> Citrate [cytosol] + Succinate [periplasm]
   Genes: WP_020888179.1

14. CO2 transporter via diffusion (periplasm) (CO2tpp)
   CO2 [periplasm] <-> CO2 [cytosol]
   Genes: none (spontaneous)

15. D-alanine transport in via proton symport (periplasm) (DALAt2pp)
   D-Alanine [periplasm] + H+ [periplasm] -> D-Alanine [cytosol] + H+ [cytosol]

16. Ethanol reversible transport via diffusion (periplasm) (ETOHtrpp)
   Ethanol [periplasm] <-> Ethanol [cytosol]
   Genes: none (spontaneous)

17. Formaldehyde transport via diffusion (periplasm) (FALDtpp)
   Formaldehyde [periplasm] <-> Formaldehyde [cytosol]
   Genes: none (spontaneous)

18. D-glucuronate transport via proton symport, reversible (periplasm) (GLCURt2rpp)
   D-Glucuronate [periplasm] + H+ [periplasm] <-> D-Glucuronate [cytosol] + H+ [cytosol]

19. Glycerol-3-phosphate : phosphate antiporter (periplasm) (GLYC3Pt6pp)
   Phosphate [cytosol] + Glycerol 3-phosphate [periplasm] -> Glycerol 3-phosphate [cytosol] + Phosphate [periplasm]

20. Glycolate transport via proton symport, reversible (periplasm) (GLYCLTt2rpp)
   Glycolate [periplasm] + H+ [periplasm] <-> Glycolate [cytosol] + H+ [cytosol]
   Genes: WP_020885988.1

21. Glycerol transport via channel (periplasm) (GLYCtpp)
   Glycerol [cytosol] <-> Glycerol [periplasm]
   Genes: none (spontaneous)

22. Guanine transport via diffusion (periplasm) (GUAtpp)
   Guanine [periplasm] <-> Guanine [cytosol]

23. H2O transport via diffusion (periplasm) (H2Otpp)
   H2O [periplasm] <-> H2O [cytosol]
   Genes: none (spontaneous)

24. H2s transport (periplasm) (H2St1pp)
   Hydrogen sulfide [cytosol] -> Hydrogen sulfide [periplasm]
   Genes: none (spontaneous)

25. Hydrogen transport diffusion (periplasm) (H2tpp)
   H2 [periplasm] <-> H2 [cytosol]
   Genes: none (spontaneous)

26. Hexanoate transport via proton symport, reversible (periplasm) (HEXt2rpp)
   H+ [periplasm] + Hexanoate (n-C6:0) [periplasm] <-> H+ [cytosol] + Hexanoate (n-C6:0) [cytosol]

27. L-histidine transport via ABC system (periplasm) (HISabcpp), EC 3.6.3.21
   ATP [cytosol] + H2O [cytosol] + L-Histidine [periplasm] -> ADP [cytosol] + H+ [cytosol] + L-Histidine [cytosol] + Phosphate [cytosol]
   Genes: WP_020886098.1 and WP_020888045.1

28. Hypoxanthine transport (periplasm) (HYXNtpp)
   Hypoxanthine [periplasm] <-> Hypoxanthine [cytosol]

29. L-isoleucine transport via ABC system (periplasm) (ILEabcpp)
   ATP [cytosol] + H2O [cytosol] + L-Isoleucine [periplasm] -> ADP [cytosol] + H+ [cytosol] + L-Isoleucine [cytosol] + Phosphate [cytosol]
   Genes: WP_020885436.1 and WP_020885438.1 and WP_020885439.1 and WP_020885440.1 and WP_020887742.1

30. KDO(2)-lipid IV A transport via ABC system (periplasm) (K2L4Aabcpp)
   ATP [cytosol] + H2O [cytosol] + KDO(2)-lipid IV(A) [cytosol] -> ADP [cytosol] + H+ [cytosol] + Phosphate [cytosol] + KDO(2)-lipid IV(A) [periplasm]
   Genes: WP_020885786.1 or WP_020888236.1

31. L-leucine transport via ABC system (periplasm) (LEUabcpp)
   ATP [cytosol] + H2O [cytosol] + L-Leucine [periplasm] -> ADP [cytosol] + H+ [cytosol] + L-Leucine [cytosol] + Phosphate [cytosol]
   Genes: (WP_020885437.1 and WP_020887743.1 and WP_020887861.1 and WP_040371176.1) or (WP_020885436.1 and WP_020885438.1 and WP_020885439.1 and WP_020885440.1 and WP_020887742.1)

32. Methanol reversible transport via diffusion (periplasm) (MEOHtrpp)
   Methanol [periplasm] <-> Methanol [cytosol]
   Genes: none (spontaneous)

33. L-methionine transport via ABC system (periplasm) (METabcpp)
   ATP [cytosol] + H2O [cytosol] + L-Methionine [periplasm] -> ADP [cytosol] + H+ [cytosol] + L-Methionine [cytosol] + Phosphate [cytosol]
   Genes: WP_020887433.1 and WP_020887556.1

34. Ammonium transport out via K+ antiport (periplasm) (NH4t4pp)
   Potassium [cytosol] + Ammonium [periplasm] -> Ammonium [cytosol] + Potassium [periplasm]
   Genes: WP_020885714.1

35. Phosphatidate transport via ABC system (n-C12:0, periplasm) (PA120abcpp)
   ATP [cytosol] + H2O [cytosol] + 1,2-didodecanoyl-sn-glycerol 3-phosphate [cytosol] -> ADP [cytosol] + H+ [cytosol] + Phosphate [cytosol] + 1,2-didodecanoyl-sn-glycerol 3-phosphate [periplasm]
   Genes: WP_020885786.1 or WP_020888236.1

36. Phosphatidate transport via ABC system (n-C14:0, periplasm) (PA140abcpp)
   ATP [cytosol] + H2O [cytosol] + 1,2-ditetradecanoyl-sn-glycerol 3-phosphate [cytosol] -> ADP [cytosol] + H+ [cytosol] + Phosphate [cytosol] + 1,2-ditetradecanoyl-sn-glycerol 3-phosphate [periplasm]
   Genes: WP_020885786.1 or WP_020888236.1

37. Phosphatidate transport via ABC system (n-C14:1, periplasm) (PA141abcpp)
   ATP [cytosol] + H2O [cytosol] + 1,2-ditetradec-7-enoyl-sn-glycerol 3-phosphate [cytosol] -> ADP [cytosol] + H+ [cytosol] + Phosphate [cytosol] + 1,2-ditetradec-7-enoyl-sn-glycerol 3-phosphate [periplasm]
   Genes: WP_020885786.1 or WP_020888236.1

38. Phosphatidate transport via ABC system (n-C16:0, periplasm) (PA160abcpp)
   ATP [cytosol] + H2O [cytosol] + 1,2-dihexadecanoyl-sn-glycerol 3-phosphate [cytosol] -> ADP [cytosol] + H+ [cytosol] + Phosphate [cytosol] + 1,2-dihexadecanoyl-sn-glycerol 3-phosphate [periplasm]
   Genes: WP_020885786.1 or WP_020888236.1

39. Phosphatidate transport via ABC system (n-C16:1, periplasm) (PA161abcpp)
   ATP [cytosol] + H2O [cytosol] + 1,2-dihexadec-9-enoyl-sn-glycerol 3-phosphate [cytosol] -> ADP [cytosol] + H+ [cytosol] + Phosphate [cytosol] + 1,2-dihexadec-9-enoyl-sn-glycerol 3-phosphate [periplasm]
   Genes: WP_020885786.1 or WP_020888236.1

40. Phosphatidate transport via ABC system (n-C18:0, periplasm) (PA180abcpp)
   ATP [cytosol] + H2O [cytosol] + 1,2-dioctadecanoyl-sn-glycerol 3-phosphate [cytosol] -> ADP [cytosol] + H+ [cytosol] + Phosphate [cytosol] + 1,2-dioctadecanoyl-sn-glycerol 3-phosphate [periplasm]
   Genes: WP_020885786.1 or WP_020888236.1

41. Phosphatidate transport via ABC system (n-C18:1, periplasm) (PA181abcpp)
   ATP [cytosol] + H2O [cytosol] + 1,2-dioctadec-11-enoyl-sn-glycerol 3-phosphate [cytosol] -> ADP [cytosol] + H+ [cytosol] + Phosphate [cytosol] + 1,2-dioctadec-11-enoyl-sn-glycerol 3-phosphate [periplasm]
   Genes: WP_020885786.1 or WP_020888236.1

42. Phosphatidylethanolamine transport via ABC system (n-C12:0, periplasm) (PE120abcpp)
   ATP [cytosol] + H2O [cytosol] + Phosphatidylethanolamine (didodecanoyl, n-C12:0) [cytosol] -> ADP [cytosol] + H+ [cytosol] + Phosphate [cytosol] + Phosphatidylethanolamine (didodecanoyl, n-C12:0) [periplasm]
   Genes: WP_020885786.1 or WP_020888236.1

43. Phosphatidylethanolamine transport via ABC system (n-C14:0, periplasm) (PE140abcpp)
   ATP [cytosol] + H2O [cytosol] + Phosphatidylethanolamine (ditetradecanoyl, n-C14:0) [cytosol] -> ADP [cytosol] + H+ [cytosol] + Phosphate [cytosol] + Phosphatidylethanolamine (ditetradecanoyl, n-C14:0) [periplasm]
   Genes: WP_020885786.1 or WP_020888236.1

44. Phosphatidylethanolamine transport via ABC system (n-C14:1, periplasm) (PE141abcpp)
   ATP [cytosol] + H2O [cytosol] + Phosphatidylethanolamine (ditetradec-7-enoyl, n-C14:1) [cytosol] -> ADP [cytosol] + H+ [cytosol] + Phosphate [cytosol] + Phosphatidylethanolamine (ditetradec-7-enoyl, n-C14:1) [periplasm]
   Genes: WP_020885786.1 or WP_020888236.1

45. Phosphatidylethanolamine transport via ABC system (n-C16:0, periplasm) (PE160abcpp)
   ATP [cytosol] + H2O [cytosol] + Phosphatidylethanolamine (dihexadecanoyl, n-C16:0) [cytosol] -> ADP [cytosol] + H+ [cytosol] + Phosphate [cytosol] + Phosphatidylethanolamine (dihexadecanoyl, n-C16:0) [periplasm]
   Genes: WP_020885786.1 or WP_020888236.1

46. Phosphatidylethanolamine transport via ABC system (n-C16:1, periplasm) (PE161abcpp)
   ATP [cytosol] + H2O [cytosol] + Phosphatidylethanolamine (dihexadec-9enoyl, n-C16:1) [cytosol] -> ADP [cytosol] + H+ [cytosol] + Phosphate [cytosol] + Phosphatidylethanolamine (dihexadec-9enoyl, n-C16:1) [periplasm]
   Genes: WP_020885786.1 or WP_020888236.1

47. Phosphatidylethanolamine transport via ABC system (n-C18:0, periplasm) (PE180abcpp)
   ATP [cytosol] + H2O [cytosol] + Phosphatidylethanolamine (dioctadecanoyl, n-C18:0) [cytosol] -> ADP [cytosol] + H+ [cytosol] + Phosphate [cytosol] + Phosphatidylethanolamine (dioctadecanoyl, n-C18:0) [periplasm]
   Genes: WP_020885786.1 or WP_020888236.1

48. Phosphatidylethanolamine transport via ABC system (n-C18:1, periplasm) (PE181abcpp)
   ATP [cytosol] + H2O [cytosol] + Phosphatidylethanolamine (dioctadec-11-enoyl, n-C18:1) [cytosol] -> ADP [cytosol] + H+ [cytosol] + Phosphate [cytosol] + Phosphatidylethanolamine (dioctadec-11-enoyl, n-C18:1) [periplasm]
   Genes: WP_020885786.1 or WP_020888236.1

49. Phosphatidylglycerol transport via ABC system (n-C12:0, periplasm) (PG120abcpp)
   ATP [cytosol] + H2O [cytosol] + Phosphatidylglycerol (didodecanoyl, n-C12:0) [cytosol] -> ADP [cytosol] + H+ [cytosol] + Phosphate [cytosol] + Phosphatidylglycerol (didodecanoyl, n-C12:0) [periplasm]
   Genes: WP_020885786.1 or WP_020888236.1

50. Phosphatidylglycerol transport via ABC system (n-C14:0, periplasm) (PG140abcpp)
   ATP [cytosol] + H2O [cytosol] + Phosphatidylglycerol (ditetradecanoyl, n-C14:0) [cytosol] -> ADP [cytosol] + H+ [cytosol] + Phosphate [cytosol] + Phosphatidylglycerol (ditetradecanoyl, n-C14:0) [periplasm]
   Genes: WP_020885786.1 or WP_020888236.1

51. Phosphatidylglycerol transport via ABC system (n-C14:1, periplasm) (PG141abcpp)
   ATP [cytosol] + H2O [cytosol] + Phosphatidylglycerol (ditetradec-7-enoyl, n-C14:1) [cytosol] -> ADP [cytosol] + H+ [cytosol] + Phosphate [cytosol] + Phosphatidylglycerol (ditetradec-7-enoyl, n-C14:1) [periplasm]
   Genes: WP_020885786.1 or WP_020888236.1

52. Phosphatidylglycerol transport via ABC system (n-C16:0, periplasm) (PG160abcpp)
   ATP [cytosol] + H2O [cytosol] + Phosphatidylglycerol (dihexadecanoyl, n-C16:0) [cytosol] -> ADP [cytosol] + H+ [cytosol] + Phosphate [cytosol] + Phosphatidylglycerol (dihexadecanoyl, n-C16:0) [periplasm]
   Genes: WP_020885786.1 or WP_020888236.1

53. Phosphatidylglycerol transport via ABC system (n-C16:1, periplasm) (PG161abcpp)
   ATP [cytosol] + H2O [cytosol] + Phosphatidylglycerol (dihexadec-9-enoyl, n-C16:1) [cytosol] -> ADP [cytosol] + H+ [cytosol] + Phosphate [cytosol] + Phosphatidylglycerol (dihexadec-9-enoyl, n-C16:1) [periplasm]
   Genes: WP_020885786.1 or WP_020888236.1

54. Phosphatidylglycerol transport via ABC system (n-C18:0, periplasm) (PG180abcpp)
   ATP [cytosol] + H2O [cytosol] + Phosphatidylglycerol (dioctadecanoyl, n-C18:0) [cytosol] -> ADP [cytosol] + H+ [cytosol] + Phosphate [cytosol] + Phosphatidylglycerol (dioctadecanoyl, n-C18:0) [periplasm]
   Genes: WP_020885786.1 or WP_020888236.1

55. Phosphatidylglycerol transport via ABC system (n-C18:1, periplasm) (PG181abcpp)
   ATP [cytosol] + H2O [cytosol] + Phosphatidylglycerol (dioctadec-11-enoyl, n-C18:1) [cytosol] -> ADP [cytosol] + H+ [cytosol] + Phosphate [cytosol] + Phosphatidylglycerol (dioctadec-11-enoyl, n-C18:1) [periplasm]
   Genes: WP_020885786.1 or WP_020888236.1

56. Phosphatidylglycerophosphate transport via ABC system (n-C12:0, periplasm) (PGP120abcpp)
   ATP [cytosol] + H2O [cytosol] + Phosphatidylglycerophosphate (didodecanoyl, n-C12:0) [cytosol] -> ADP [cytosol] + H+ [cytosol] + Phosphate [cytosol] + Phosphatidylglycerophosphate (didodecanoyl, n-C12:0) [periplasm]
   Genes: WP_020885786.1 or WP_020888236.1

57. Phosphatidylglycerophosphate transport via ABC system (n-C14:0, periplasm) (PGP140abcpp)
   ATP [cytosol] + H2O [cytosol] + Phosphatidylglycerophosphate (ditetradecanoyl, n-C14:0) [cytosol] -> ADP [cytosol] + H+ [cytosol] + Phosphate [cytosol] + Phosphatidylglycerophosphate (ditetradecanoyl, n-C14:0) [periplasm]
   Genes: WP_020885786.1 or WP_020888236.1

58. Phosphatidylglycerophosphate transport via ABC system (n-C14:1, periplasm) (PGP141abcpp)
   ATP [cytosol] + H2O [cytosol] + Phosphatidylglycerophosphate (ditetradec-7-enoyl, n-C14:1) [cytosol] -> ADP [cytosol] + H+ [cytosol] + Phosphate [cytosol] + Phosphatidylglycerophosphate (ditetradec-7-enoyl, n-C14:1) [periplasm]
   Genes: WP_020885786.1 or WP_020888236.1

59. Phosphatidylglycerophosphate transport via ABC system (n-C16:0, periplasm) (PGP160abcpp)
   ATP [cytosol] + H2O [cytosol] + Phosphatidylglycerophosphate (dihexadecanoyl, n-C16:0) [cytosol] -> ADP [cytosol] + H+ [cytosol] + Phosphate [cytosol] + Phosphatidylglycerophosphate (dihexadecanoyl, n-C16:0) [periplasm]
   Genes: WP_020885786.1 or WP_020888236.1

60. Phosphatidylglycerophosphate transport via ABC system (n-C16:1, periplasm) (PGP161abcpp)
   ATP [cytosol] + H2O [cytosol] + Phosphatidylglycerophosphate (dihexadec-9-enoyl, n-C16:1) [cytosol] -> ADP [cytosol] + H+ [cytosol] + Phosphate [cytosol] + Phosphatidylglycerophosphate (dihexadec-9-enoyl, n-C16:1) [periplasm]
   Genes: WP_020885786.1 or WP_020888236.1

61. Phosphatidylglycerophosphate transport via ABC system (n-C18:0, periplasm) (PGP180abcpp)
   ATP [cytosol] + H2O [cytosol] + Phosphatidylglycerophosphate (dioctadecanoyl, n-C18:0) [cytosol] -> ADP [cytosol] + H+ [cytosol] + Phosphate [cytosol] + Phosphatidylglycerophosphate (dioctadecanoyl, n-C18:0) [periplasm]
   Genes: WP_020885786.1 or WP_020888236.1

62. Phosphatidylglycerophosphate transport via ABC system (n-C18:1, periplasm) (PGP181abcpp)
   ATP [cytosol] + H2O [cytosol] + Phosphatidylglycerophosphate (dioctadec-11-enoyl, n-C18:1) [cytosol] -> ADP [cytosol] + H+ [cytosol] + Phosphate [cytosol] + Phosphatidylglycerophosphate (dioctadec-11-enoyl, n-C18:1) [periplasm]
   Genes: WP_020885786.1 or WP_020888236.1

63. H+/Propionate symporter (periplasm) (PPAt2pp)
   H+ [periplasm] + Propionate (n-C3:0) [periplasm] -> H+ [cytosol] + Propionate (n-C3:0) [cytosol]
   Genes: WP_020886092.1

64. Na+/Propionate symporter (periplasm) (PPAt4pp)
   Sodium [periplasm] + Propionate (n-C3:0) [periplasm] -> Sodium [cytosol] + Propionate (n-C3:0) [cytosol]
   Genes: WP_020886092.1

65. Propanol transport in via proton symport (periplasm) (PPOHt2pp)
   H+ [periplasm] + 1-Propanol [periplasm] -> H+ [cytosol] + 1-Propanol [cytosol]

66. L-Prolinylglycine (Pro-Gly) transport via ABC system (periplasm) (PROGLYabcpp)
   ATP [cytosol] + H2O [cytosol] + L-Prolinylglycine [periplasm] -> ADP [cytosol] + H+ [cytosol] + Phosphate [cytosol] + L-Prolinylglycine [cytosol]
   Genes: WP_020885983.1 and WP_020885984.1 and WP_020886061.1 and WP_020888087.1 and WP_040370661.1

67. L-proline reversible transport via proton symport (periplasm) (PROt2rpp)
   H+ [periplasm] + L-Proline [periplasm] <-> H+ [cytosol] + L-Proline [cytosol]
   Genes: WP_020886928.1

68. Putrescine transport via ABC system (periplasm) (PTRCabcpp), EC 3.6.3.31
   ATP [cytosol] + H2O [cytosol] + Putrescine [periplasm] -> ADP [cytosol] + H+ [cytosol] + Phosphate [cytosol] + Putrescine [cytosol]
   Genes: WP_020887132.1

69. Pyruvate reversible transport via proton symport (periplasm) (PYRt2rpp)
   H+ [periplasm] + Pyruvate [periplasm] <-> H+ [cytosol] + Pyruvate [cytosol]
   Genes: WP_020886092.1

70. Pyruvate transport via sodium symport (PYRt4pp)
   Sodium [periplasm] + Pyruvate [periplasm] -> Sodium [cytosol] + Pyruvate [cytosol]
   Genes: WP_020886092.1

71. D-ribose transport via ABC system (periplasm) (RIBabcpp), EC 3.6.3.17
   ATP [cytosol] + H2O [cytosol] + D-Ribose [periplasm] -> ADP [cytosol] + H+ [cytosol] + Phosphate [cytosol] + D-Ribose [cytosol]
   Genes: WP_020885426.1

72. Toluene transport via diffusion (TOLtpp)
   Toluene [periplasm] <-> Toluene [cytosol]

73. L-valine transport via ABC system (periplasm) (VALabcpp)
   ATP [cytosol] + H2O [cytosol] + L-Valine [periplasm] -> ADP [cytosol] + H+ [cytosol] + Phosphate [cytosol] + L-Valine [cytosol]
   Genes: WP_020885436.1 and WP_020885438.1 and WP_020885439.1 and WP_020885440.1 and WP_020887742.1

74. L-arginine transport via ABC system (periplasm) (ARGabcpp), EC 3.6.3.21
   ATP [cytosol] + H2O [cytosol] + L-Arginine [periplasm] -> ADP [cytosol] + L-Arginine [cytosol] + H+ [cytosol] + Phosphate [cytosol]
   Genes: WP_020886098.1 and WP_020888045.1

75. L-arginine transport out via proton antiport (cytoplasm to periplasm) (ARGt3pp)
   L-Arginine [cytosol] + H+ [periplasm] -> H+ [cytosol] + L-Arginine [periplasm]
   Genes: WP_020888084.1

76. Arsenate reversible transport via symport (periplasm) (ASO4rt2rpp)
   H+ [periplasm] + Arsenate [periplasm] <-> Arsenate [cytosol] + H+ [cytosol]

77. Arsenate transporter via sodium antiport (periplasm) (ASO4t4pp)
   Arsenate [cytosol] + Sodium [periplasm] -> Sodium [cytosol] + Arsenate [periplasm]
   Genes: WP_020887373.1

78. L-cysteine uptake via ABC system (periplasm) (CYSabcpp), EC 3.6.3.21
   ATP [cytosol] + H2O [cytosol] + L-Cysteine [periplasm] -> ADP [cytosol] + L-Cysteine [cytosol] + H+ [cytosol] + Phosphate [cytosol]
   Genes: WP_020888043.1 and WP_020888044.1 and WP_020888045.1

79. L-cysteine export via facilitated transport (CYStpp)
   L-Cysteine [cytosol] -> L-Cysteine [periplasm]
   Genes: WP_020887718.1 or WP_020887761.1

80. Indole transport via proton symport, irreversible (periplasm) (INDOLEt2pp)
   H+ [cytosol] + Indole [cytosol] -> H+ [periplasm] + Indole [periplasm]
   Genes: WP_020887082.1 or (WP_020887081.1 and WP_020887082.1)

81. Indole transport via proton symport, reversible (periplasm) (INDOLEt2rpp)
   H+ [periplasm] + Indole [periplasm] <-> H+ [cytosol] + Indole [cytosol]

82. L-lysine transport via ABC system (periplasm) (LYSabcpp), EC 3.6.3.21
   ATP [cytosol] + H2O [cytosol] + L-Lysine [periplasm] -> ADP [cytosol] + H+ [cytosol] + L-Lysine [cytosol] + Phosphate [cytosol]
   Genes: WP_020886098.1 and WP_020888045.1

83. L-lysine transport out via proton antiport (cytoplasm to periplasm) (LYSt3pp)
   L-Lysine [cytosol] + H+ [periplasm] -> H+ [cytosol] + L-Lysine [periplasm]
   Genes: WP_020888084.1

84. L-threonine efflux transport via proton antiport (periplasm) (THRt2pp)
   L-Threonine [cytosol] + H+ [periplasm] -> H+ [cytosol] + L-Threonine [periplasm]
   Genes: WP_020887761.1

85. L-threonine reversible transport via proton symport (periplasm) (THRt2rpp)
   H+ [periplasm] + L-Threonine [periplasm] <-> H+ [cytosol] + L-Threonine [cytosol]